Lyases: phosphorus-oxygen lyases (EC 4.6) in the metabolic network seed_Opt85962_1 of Helicobacter pylori (strain ATCC 700392 / 26695) (Campylobacter pylori)

- 2-Phospho-4-(cytidine 5'-diphospho)-2-C-methyl-D-erythritol CMP-lyase (cyclizing) (rxn03910): CMP + 2-C-methyl-D-erythritol 2,4-cyclic diphosphate <=> 4-CDP-2-C-methyl-D-erythritol 2-phosphate [cytoplasm]. Genes: peg.1007. EC 4.6.1.12
